# Secondary metabolism > terpenoids > isoprenyl diphosphate biosynthesis > geranyl diphosphate synthase complex

Organism: Aegilops tauschii
Source: MapMan bin assignment (PLAZA 5.0)

Secondary metabolism > terpenoids > isoprenyl diphosphate biosynthesis > geranyl diphosphate synthase complex > regulatory subunit SSU/IDS12 (1):
- AET6Gv20652900

Identifier: 9.1.3.1
Parent bin: Secondary metabolism > terpenoids > isoprenyl diphosphate biosynthesis
Child terms with annotated genes: Secondary metabolism > terpenoids > isoprenyl diphosphate biosynthesis > geranyl diphosphate synthase complex > regulatory subunit SSU/IDS12 (1)
